# RNA degradation - Urbifossiella limnaea
KEGG pathway uli03018
Organism: Urbifossiella limnaea (Prokaryotes > Bacteria > Planctomycetota > Urbifossiella)
Projected from a reference pathway through KEGG orthologs, so not all of it need apply to this organism.
Only part of this genome's gene assignments is listed here.
Class: Genetic Information Processing > Folding, sorting and degradation

The correct processing, quality control and turnover of cellular RNA molecules are critical to many aspects in the expression of genetic information. In eukaryotes, two major pathways of mRNA decay exist and both pathways are initiated by poly(A) shortening of the mRNA. In the 5' to 3' pathway, this is followed by decapping which then permits the 5' to 3' exonucleolytic degradation of transcripts. In the 3' to 5' pathway, the exosome, a large multisubunit complex, plays a key role. The exosome exists in archaeal cells, too. In bacteria, endoribonuclease E, a key enzyme involved in RNA decay and processing, organizes a protein complex called degradosome. RNase E or R interacts with the phosphate-dependent exoribonuclease polynucleotide phosphorylase, DEAD-box helicases, and additional factors in the RNA-degrading complex.

Genes:
pfp_2 (ETAA1_43300): Pyrophosphate--fructose 6-phosphate 1-phosphotransferase [K00850; EC 2.7.1.11]
ppk (ETAA1_09850): polyphosphate kinase [K00937; EC 2.7.4.1]
pnp (ETAA1_13830): polyribonucleotide nucleotidyltransferase [K00962; EC 2.7.7.8]
eno (ETAA1_19180): Enolase [K01689; EC 4.2.1.11]
ETAA1_04960: hypothetical protein [K03628]
ETAA1_09430: hypothetical protein [K03628]
ETAA1_34760: hypothetical protein [K03628]
recQ (ETAA1_10110): ATP-dependent DNA helicase RecQ [K03654; EC 5.6.2.4]
dnaK_1 (ETAA1_04890): molecular chaperone DnaK [K04043]
dnaK_2 (ETAA1_08450): molecular chaperone DnaK [K04043]
dnaK_4 (ETAA1_43980): molecular chaperone DnaK [K04043]
dnaK_5 (ETAA1_54480): molecular chaperone DnaK [K04043]
groL_1 (ETAA1_15000): chaperonin GroEL [K04077; EC 5.6.1.7]
groL5 (ETAA1_15020): chaperonin GroEL [K04077; EC 5.6.1.7]
groL_2 (ETAA1_47550): chaperonin GroEL [K04077; EC 5.6.1.7]
cshA_1 (ETAA1_41820): ATP-dependent RNA helicase DeaD [K05592; EC 5.6.2.7]
cshA_2 (ETAA1_60640): ATP-dependent RNA helicase DeaD [K05592; EC 5.6.2.7]
rne (ETAA1_27130): ribonuclease E [K08300; EC 3.1.26.12]
rhlE (ETAA1_57930): ATP-dependent RNA helicase RhlE [K11927; EC 5.6.2.7]
rnr (ETAA1_51240): ribonuclease R [K12573; EC 3.1.13.1]
rny (ETAA1_30760): ribonucrease Y [K18682; EC 3.1.-.-]
